Gut microbiome atlas model msp_0688: Lipoic acid metabolism
Organism: unclassified Lachnospiraceae (metagenomic species pangenome msp_0688)
3 reactions.
The model file names no subsystems; reactions are grouped by the subsystem or pathway that their identifiers have in BiGG, VMH, KEGG or MetaCyc, so a group may be only a fragment of its pathway.

reaction | equation | compartment | EC | gene rule | PMID
rxn07584: ATP:lipoate adenylyltransferase | ATP + H+ + Lipoate <=> PPi + Lipoyl-AMP | cytosol | 2.7.7.63 | - | -
rxn07585 | Lipoyl-AMP + Apoprotein => AMP + H+ + Protein N6-(lipoyl)lysine | cytosol | 2.7.7.63 | - | -
rxn14033: protein N6-(octanoyl)lysine:sulfur sulfurtransferase | 2 S-Adenosyl-L-methionine + 2 S + Protein N6-(octanoyl)lysine => 2 L-Methionine + 2 5'-Deoxyadenosine + Protein N6-(lipoyl)lysine | cytosol | 2.8.1.8 | - | -